Organism: Rattus norvegicus (translated from human by orthology)

Regulation collected from pathway and interaction resources:
Binding partners, no direction known: A0A0G2JUH9 [HPRD, HuRI, IntAct, SPIKE; PMID 16189514, 32296183, 17145710]; A0A0U1RRY9 [HINT, IntAct; PMID 33961781, 20211142]; [this gene product] [HINT, HPRD, HuRI, IntAct, Lit-BM-17; PMID 18255255, 15231747, 25416956, 32296183]; A0A8I6G7U9 [HPRD, SPIKE; PMID 15231747, 17145710]; A0A8I6GAS1 [HPRD, SPIKE; PMID 16189514, 16713569]; A6HEG3 [HPRD, SPIKE; PMID 15231747, 16189514]; A6HIY5 [HPRD, SPIKE; PMID 16189514, 16713569]; A6HRU0 [HPRD, HuRI, IntAct, SPIKE; PMID 16189514, 32296183]; A6IYG0 [HPRD, HuRI, IntAct, SPIKE; PMID 15231747, 32296183, 17145710]; A6JSP3 [HPRD, SPIKE; PMID 15231747, 16189514]; A6JU28 [HPRD, SPIKE; PMID 15231747, 17145710]; Cep70 [HPRD, HuRI, IntAct, SPIKE; PMID 16189514, 19060904, 25416956, 32296183, 17145710]; Ddx56 [HPRD, SPIKE; PMID 15231747, 17145710]; Dvl3 [HPRD, HuRI, IntAct, SPIKE; PMID 16189514, 32296183]; ENSRNOG00000068861 [HPRD, SPIKE; PMID 16189514, 16713569]; Ldoc1 [HPRD, IntAct, SPIKE; PMID 16189514, 19060904]; Lsm2 [HPRD, Lit-BM-17, SPIKE; PMID 14667819, 15231747, 16189514]; Lzts2 [HINT, HuRI, IntAct; PMID 33961781, 32296183]; Mdfi [HPRD, HuRI, IntAct, SPIKE; PMID 16189514, 19060904, 32296183, 16713569]; Mif [HPRD, SPIKE; PMID 15231747, 16189514]; Mif [HPRD, SPIKE; PMID 15231747, 16189514]; Mifl2 [HPRD, SPIKE; PMID 15231747, 16189514]; Ralyl [HPRD, SPIKE; PMID 16189514]; Thap1 [HPRD, HuRI, IntAct, SPIKE; PMID 16189514, 32296183, 16713569]; Trim41 [HINT, HuRI, IntAct; PMID 33961781, 32296183]; Zbtb8a [HuRI, IntAct, SPIKE; PMID 16189514, 32296183]

Target: A0A8I5ZQQ0
Identifier: A0A8I5ZQQ0